Pathway: Riboflavin metabolism - Natronorubrum bangense
KEGG pathway nbg00740
Organism: Natronorubrum bangense (Prokaryotes > Archaea > Methanobacteriota > Natronorubrum)
Projected from a reference pathway through KEGG orthologs, so not all of it need apply to this organism.
Class: Metabolism > Metabolism of cofactors and vitamins

Riboflavin biosynthesis, fungi, GTP => riboflavin/FMN/FAD (module M00911, partly present):
1. GTP => 2,5-Diamino-6-(5-phospho-D-ribosylamino)pyrimidin-4(3H)-one. Reaction R00425. No gene is listed for this step.
2. 2,5-Diamino-6-(5-phospho-D-ribosylamino)pyrimidin-4(3H)-one => 2,5-Diamino-6-(5-phospho-D-ribitylamino)pyrimidin-4(3H)-one. 2,5-Diamino-6-(5-phospho-D-ribosylamino)pyrimidin-4(3H)-one + NADH + H+ <=> 2,5-Diamino-6-(5-phospho-D-ribitylamino)pyrimidin-4(3H)-one + NAD+ (R09375, EC 1.1.1.302). Catalysed by 2,5-diamino-6-(ribosylamino)-4(3H)-pyrimidinone 5'-phosphate reductase: DV706_19555. Alternatively: 2,5-Diamino-6-(5-phospho-D-ribosylamino)pyrimidin-4(3H)-one + NADPH + H+ <=> 2,5-Diamino-6-(5-phospho-D-ribitylamino)pyrimidin-4(3H)-one + NADP+ (R09376, EC 1.1.1.302). Catalysed by 2,5-diamino-6-(ribosylamino)-4(3H)-pyrimidinone 5'-phosphate reductase: DV706_19555.
3. 2,5-Diamino-6-(5-phospho-D-ribitylamino)pyrimidin-4(3H)-one => 5-Amino-6-(5'-phospho-D-ribitylamino)uracil. Reaction R09377. No gene is listed for this step.
4. 5-Amino-6-(5'-phospho-D-ribitylamino)uracil => 5-Amino-6-(1-D-ribitylamino)uracil. Reaction R07280. No gene is listed for this step.
5. New starting compound: D-Ribulose 5-phosphate => L-3,4-Dihydroxybutan-2-one 4-phosphate. D-Ribulose 5-phosphate <=> L-3,4-Dihydroxybutan-2-one 4-phosphate + Formate (R07281, EC 4.1.99.12). Catalysed by 3,4-dihydroxy 2-butanone 4-phosphate synthase: ribB (DV706_10850).
6. 5-Amino-6-(1-D-ribitylamino)uracil + L-3,4-Dihydroxybutan-2-one 4-phosphate => 6,7-Dimethyl-8-(D-ribityl)lumazine. 5-Amino-6-(1-D-ribitylamino)uracil + L-3,4-Dihydroxybutan-2-one 4-phosphate <=> 6,7-Dimethyl-8-(D-ribityl)lumazine + 2 H2O + Orthophosphate (R04457, EC 2.5.1.78). Catalysed by 6,7-dimethyl-8-ribityllumazine synthase: DV706_02385.
7. 6,7-Dimethyl-8-(D-ribityl)lumazine => Riboflavin. 2 6,7-Dimethyl-8-(D-ribityl)lumazine <=> Riboflavin + 5-Amino-6-(1-D-ribitylamino)uracil (R00066, EC 2.5.1.9). Catalysed by riboflavin synthase: DV706_04325.
8. Riboflavin => FMN. Reaction R00549. No gene is listed for this step.
9. FMN => FAD. ATP + FMN <=> Diphosphate + FAD (R00161, EC 2.7.7.2). Catalysed by FAD synthetase: DV706_15430.

Further reactions:
  GTP => 2-Amino-5-formylamino-6-(5-phospho-D-ribosylamino)pyrimidin-4(3H)-one. GTP + 3 H2O <=> 2-Amino-5-formylamino-6-(5-phospho-D-ribosylamino)pyrimidin-4(3H)-one + 2 Orthophosphate (R07306, EC 3.5.4.29). Catalysed by GTP cyclohydrolase IIa: DV706_13020.
  Riboflavin => FMN. CTP + Riboflavin <=> CDP + FMN (R08574, EC 2.7.1.161). Catalysed by riboflavin kinase, archaea type: DV706_10845.
  Reduced FMN => Dimethylbenzimidazole. Reduced FMN + Oxygen <=> Dimethylbenzimidazole + D-Erythrose 4-phosphate + H2O (R09083, EC 1.13.11.79). Catalysed by 5,6-dimethylbenzimidazole synthase: bluB (DV706_12235).
  Dimethylallyl diphosphate => Dimethylallyl phosphate. Dimethylallyl diphosphate + H2O <=> Dimethylallyl phosphate + Orthophosphate (R12896, EC 3.6.1.-). Catalysed by ADP-ribose diphosphatase: DV706_03660, DV706_06200.
  Prenol => Dimethylallyl phosphate. Prenol + ATP <=> Dimethylallyl phosphate + ADP (R12897, EC 2.7.1.-). Catalysed by hydroxyethylthiazole kinase: DV706_04775.
